A KEGG organism pathway
Organism: Thalassotalea nanhaiensis (Prokaryotes > Bacteria > other Gammaproteobacteria > Thalassotalea)
Projected from a reference pathway through KEGG orthologs, so not all of it need apply to this organism.
Only part of this genome's gene assignments is listed here.

Interactions and regulation (reference wiring, genes placed by orthology)
- Key: -> activation, -| inhibition, => induced expression, =| repressed expression, --- binding, -+- dissociation, ..> indirect effect, -/- lost interaction, ... state change.
- Orthophosphate is linked to pstA (relation type not given)
- Molybdate is linked to modA (relation type not given)
- Lipopolysaccharide is linked to the complex of lptB + lptG + lptF (relation type not given)
- Heme is linked to the complex of ccmA + ccmB (relation type not given)
- Phospholipid is linked to the complex of mlaF + mlaE + mlaD (relation type not given)

Genes
- modA (RI845_14900): molybdate transport system substrate-binding protein [K02020]
- pstA (RI845_13240): phosphate transport system permease protein [K02038]
- mlaF (RI845_16455): phospholipid/cholesterol/gamma-HCH transport system ATP-binding protein [K02065]
- mlaE (RI845_16450): phospholipid/cholesterol/gamma-HCH transport system permease protein [K02066]
- mlaD (RI845_16445): phospholipid/cholesterol/gamma-HCH transport system substrate-binding protein [K02067]
- ccmA (RI845_15340): heme exporter protein A [K02193; EC 7.6.2.5]
- ccmB (RI845_15345): heme exporter protein B [K02194]
- ccmD (RI845_15355): heme exporter protein D [K02196]
- lptB (RI845_16490): lipopolysaccharide export system ATP-binding protein [K06861; EC 7.5.2.5]
- lptF (RI845_04110): lipopolysaccharide export system permease protein [K07091]
- ftsX (RI845_18585): cell division transport system permease protein [K09811]
- ftsE (RI845_18580): cell division transport system ATP-binding protein [K09812]
- lptG (RI845_04115): lipopolysaccharide export system permease protein [K11720]
- RI845_02865: ABC transporter ATP-binding protein [K19340]

The pathway described above: ABC transporters - Thalassotalea nanhaiensis
KEGG pathway tnn02010
Class: Environmental Information Processing > Membrane transport
